One subsystem of Path2Models BMID000000142098, a genome-scale metabolic model of Mycobacterium liflandii (strain 128FXT): 1 reaction and 1 gene.
The model assigns no subsystems; reactions are grouped by the KEGG pathway of their KEGG reaction, so a group may be only a fragment of its pathway. Arrows are two-way because the pipeline did not curate directions.

- H(+) + S-adenosyl-L-homocysteine + 3-methoxytyramine <-> S-adenosyl-L-methionine + dopamine in the intracellular. S-Adenosyl-L-methionine:catechol O-methyltransferase (EC 2.1.1.6), encoded by MULP_03106.

Subsystem: Betalain biosynthesis